A KEGG organism pathway
Organism: Cedecea lapagei (Prokaryotes > Bacteria > Enterobacteria > Cedecea)
Projected from a reference pathway through KEGG orthologs, so not all of it need apply to this organism.

Genes:
- NCTC11466_00268: 16S ribosomal RNA [K01977]
- NCTC11466_00886: 16S ribosomal RNA [K01977]
- NCTC11466_03725: 16S ribosomal RNA [K01977]
- NCTC11466_04334: 16S ribosomal RNA [K01977]
- NCTC11466_04378: 16S ribosomal RNA [K01977]
- NCTC11466_04467: 16S ribosomal RNA [K01977]
- NCTC11466_04612: 16S ribosomal RNA [K01977]
- NCTC11466_00272: 23S ribosomal RNA [K01980]
- NCTC11466_00889: 23S ribosomal RNA [K01980]
- NCTC11466_03721: 23S ribosomal RNA [K01980]
- NCTC11466_04331: 23S ribosomal RNA [K01980]
- NCTC11466_04374: 23S ribosomal RNA [K01980]
- NCTC11466_04464: 23S ribosomal RNA [K01980]
- NCTC11466_04609: 23S ribosomal RNA [K01980]
- NCTC11466_00273: 5S ribosomal RNA [K01985]
- NCTC11466_00275: 5S ribosomal RNA [K01985]
- NCTC11466_00890: 5S ribosomal RNA [K01985]
- NCTC11466_03720: 5S ribosomal RNA [K01985]
- NCTC11466_04330: 5S ribosomal RNA [K01985]
- NCTC11466_04373: 5S ribosomal RNA [K01985]
- NCTC11466_04463: 5S ribosomal RNA [K01985]
- NCTC11466_04608: 5S ribosomal RNA [K01985]
- rpsA (NCTC11466_03033): 30S ribosomal protein S1 [K02945]
- rpsB (NCTC11466_03758): 30S ribosomal protein S2 [K02967]
- rpsC (NCTC11466_00232): 30S ribosomal protein S3 [K02982]
- rpsD (NCTC11466_00250): 30S ribosomal protein S4 [K02986]
- rpsE (NCTC11466_00243): 30S ribosomal protein S5 [K02988]
- rpsF (NCTC11466_04079): 30S ribosomal protein S6 [K02990]
- rpsG (NCTC11466_00219): 30S ribosomal protein S7 [K02992]
- rpsH (NCTC11466_00240): 30S ribosomal protein S8 [K02994]
- rpsI (NCTC11466_00316): 30S ribosomal protein S9 [K02996]
- rpsJ (NCTC11466_00225): 30S ribosomal protein S10 [K02946]
- rpsK (NCTC11466_00249): 30S ribosomal protein S11 [K02948]
- rpsL (NCTC11466_00218): 30S ribosomal protein S12 [K02950]
- rpsN (NCTC11466_00239): 30S ribosomal protein S14 [K02954]
- rpsP (NCTC11466_00867): 30S ribosomal protein S16 [K02959]
- rpsQ (NCTC11466_00235): 30S ribosomal protein S17 [K02961]
- rpsR (NCTC11466_04077): 30S ribosomal protein S18 [K02963]
- rpsS (NCTC11466_00230): 30S ribosomal protein S19 [K02965]
- rpsU (NCTC11466_03975): 30S ribosomal protein S21 [K02970]
- rplA (NCTC11466_04360): 50S ribosomal protein L1 [K02863]
- rplB (NCTC11466_00229): 50S ribosomal protein L2 [K02886]
- rplC (NCTC11466_00226): 50S ribosomal protein L3 [K02906]
- rplD (NCTC11466_00227): 50S ribosomal protein L4 [K02926]
- rplE (NCTC11466_00238): 50S ribosomal protein L5 [K02931]
- rplF (NCTC11466_00241): 50S ribosomal protein L6 [K02933]
- rplI (NCTC11466_04076): 50S ribosomal protein L9 [K02939]
- rplJ (NCTC11466_04359): 50S ribosomal protein L8 [K02864]
- rplK (NCTC11466_04361): 50S ribosomal protein L11 [K02867]
- rplL (NCTC11466_04358): L8 [K02935]
- rplM (NCTC11466_00315): 50S ribosomal protein L13 [K02871]
- rplN (NCTC11466_00236): 50S ribosomal protein L14 [K02874]
- rplO (NCTC11466_00245): 50S ribosomal protein L15 [K02876]
- rplP (NCTC11466_00233): 50S ribosomal protein L16 [K02878]
- rplQ (NCTC11466_00252): 50S ribosomal protein L17 [K02879]
- rplR (NCTC11466_00242): 50S ribosomal protein L18 [K02881]
- rplS (NCTC11466_00870): 50S ribosomal protein L19 [K02884]
- rplT (NCTC11466_02647): 50S ribosomal protein L20 [K02887]
- rplU (NCTC11466_00347): 50S ribosomal protein L21 [K02888]
- rplV (NCTC11466_00231): 50S ribosomal protein L22 [K02890]
- rplW (NCTC11466_00228): 50S ribosomal protein L23 [K02892]
- rplX (NCTC11466_00237): 50S ribosomal protein L24 [K02895]
- rplY (NCTC11466_01368): 50S ribosomal protein L25 [K02897]
- rpmA (NCTC11466_00348): 50S ribosomal protein L27 [K02899]
- rpmB (NCTC11466_04540): 50S ribosomal protein L28 [K02902]
- rpmC (NCTC11466_00234): 50S ribosomal protein L29 [K02904]
- rpmD (NCTC11466_00244): 50S ribosomal protein L30 [K02907]
- rpmE2 (NCTC11466_01050): 50S ribosomal protein L31 type [K02909]
- rpmE (NCTC11466_04487): 50S ribosomal protein L31 [K02909]
- rpmF (NCTC11466_02808): 50S ribosomal protein L32 [K02911]
- rpmG (NCTC11466_04539): 50S ribosomal protein L33 [K02913]
- rpmI (NCTC11466_02648): Ribosomal protein [K02916]
- rpmJ (NCTC11466_00247): Ribosomal protein [K02919]
- rpmJ2 (NCTC11466_01051): 50S ribosomal protein L36 2 [K02919]

This pathway is Ribosome - Cedecea lapagei.
KEGG pathway clap03010
Class: Genetic Information Processing > Translation
